Organism: Pedococcus cremeus. Proteins placed by automatic annotation (unreviewed entries).

Sub-pathway: L-seryl-tRNA(Sec) from L-serine and tRNA(Sec)
Step 1 of 1: serine--tRNA ligase (EC 6.1.1.11). Genes: serS (SAMN05216199_0120, A0A1H9XQL5)
  tRNA(Sec) + L-serine + ATP = L-seryl-tRNA(Sec) + AMP + diphosphate + H(+) [RHEA:42580]
  tRNA(Ser) + L-serine + ATP = L-seryl-tRNA(Ser) + AMP + diphosphate + H(+) [RHEA:12292]

Sub-pathway: selenocysteinyl-tRNA(Sec) from L-seryl-tRNA(Sec) (bacterial route)
Step 1 of 1: L-seryl-tRNA(Sec) selenium transferase (EC 2.9.1.1). Genes: selA (SAMN05216199_0696, A0A1H9QNK0)
  L-seryl-tRNA(Sec) + selenophosphate + H(+) = L-selenocysteinyl-tRNA(Sec) + phosphate [RHEA:22728]

Pathway: selenocysteinyl-tRNA(Sec) biosynthesis (aminoacyl-trna biosynthesis) in Pedococcus cremeus.
